Chlorella Ohadii GEM (fayazsoleymani/c_ohadii_GEM): molybdenum cofactor biosynthesis
Organism: Chlorella ohadii
7 reactions and 7 genes.

1. GTP 3',8'-cyclase (RXN-8340), EC 4.1.99.22
   Donor-H2 + GTP + S-adenosyl-L-methionine => 5'-deoxyadenosine + (8S)-3',8-cyclo-7,8-dihydroguanosine 5'-triphosphate + L-methionine + H+ + Acceptor  (mitochondrion)
   Genes: KAI7841276.1

2. cyclic pyranopterin monophosphate synthase (RXN-17809), EC 4.6.1.17
   (8S)-3',8-cyclo-7,8-dihydroguanosine 5'-triphosphate => diphosphate + cyclic pyranopterin phosphate  (cytoplasm)
   Genes: KAI7835530.1

3. molybdopterin-synthase adenylyltransferase (RXN-11361), EC 2.7.7.80
   MPT-Synthase-small-subunits + H+ + ATP => Carboxyadenylated-MPT-synthases + diphosphate  (cytoplasm)
   Genes: KAI7842611.1

4. molybdopterin synthase sulfurtransferase (RXN-12473), EC 2.8.1.11
   Carboxyadenylated-MPT-synthases + Donor-H2 + L-Cysteine-Desulfurase-persulfide => AMP + Acceptor + Cysteine-Desulfurase-L-cysteine + Thiocarboxylated-MPT-synthases + H+  (cytoplasm)
   Genes: KAI7842611.1

5. cysteine desulfurase;L-cysteine:[protein cysteine] sulfurtransferase (RXN0-308)
   L-cysteine + Cysteine-Desulfurase-L-cysteine => L-alanine + L-Cysteine-Desulfurase-persulfide  (cytoplasm)
   Genes: KAI7844863.1 or KAI7837953.1

6. molybdopterin adenylyltransferase (RXN-8344), EC 2.7.7.75
   molybdopterin + H+ + ATP => molybdopterin adenine dinucleotide + diphosphate  (cytoplasm)
   Genes: KAI7842291.1 or KAI7845411.1

7. molybdopterin molybdotransferase (RXN-8348)
   molybdate + molybdopterin adenine dinucleotide + H+ => AMP + MoO2-molybdopterin cofactor + H2O  (cytoplasm)
   Genes: KAI7845411.1

Genes: KAI7841276.1, KAI7835530.1, KAI7844863.1, KAI7837953.1, KAI7842611.1, KAI7845411.1, KAI7842291.1